Organism: Ricinus communis
Source: CastorbeanCyc enzyme list, placed on PMN pathways by enzyme name (computationally predicted pathway/genome database)

Reactions in order:
1. (2E,6E)-farnesyl diphosphate => (E,E)-germacrene B + diphosphate (EC 4.2.3.71)
   no enzyme is linked to this step in the database
2. (2E,6E)-farnesyl diphosphate => germacrene C + diphosphate (EC 4.2.3.60)
   no enzyme is linked to this step in the database
3. (2E,6E)-farnesyl diphosphate => (-)-germacrene D + diphosphate (EC 4.2.3.75)
   enzyme: germacrene D synthase, encoded by 29878.T000013
   enzyme: (+)-germacrene D synthase, encoded by 29878.T000014
4. (2E,6E)-farnesyl diphosphate => (+)-germacrene D + diphosphate (EC 4.2.3.77)
   enzyme: germacrene D synthase, encoded by 29878.T000013
   enzyme: (+)-germacrene D synthase, encoded by 29878.T000014
5. (2E,6E)-farnesyl diphosphate => (+)-(R)-germacrene-A + diphosphate (EC 4.2.3.23)
   no enzyme is linked to this step in the database

Genes (2): 29878.T000013, 29878.T000014

This is the pathway germacrene biosynthesis

Identifier: PWY-5733
Synonyms: germacrene pathway
Pathway class: Sesquiterpenoid Biosynthesis
Linked pathways: germacrene A -> costunolide biosynthesis I; (2E,6E)-farnesyl diphosphate -> trans, trans-farnesyl diphosphate biosynthesis
Expected taxonomic range: Magnoliopsida
Expected taxonomic range: Magnoliopsida
References: PMID 14756770, 16839518, 9701594, 12127586, 9482865, 12031443

Summary (from the reference record of this pathway):
Germacrenes are the bitter sesquiterpene olefins produced by a number of plants as compounds that possess antifeedant, antimicrobial and insecticidal properties and they are also insect pheromones. There are 4 known types of germacrenes, germacrene A, (E,E)-germacrene B, germacrene C, (-)-germacrene D, which are unstable due to their susceptibility to proton-induced cyclization towards α-selinen and β-selinene [PMID 9701594]. Most of these compounds can exist as enantiomers. germacrene A is postulated to be an intermediate bound to sesquiterpene cyclase in biosynthesis of patchoulol, aristolochene, capsidiol and vetispiradiene. (-)-germacrene D role in insect response studies shows that, the insect neurons targetting this compound, is highly selective for it amongst a host of similar compounds and conveys the significance of compounds as biological signals to the insects. Germacrene synthases, the specific sesquiterpene synthase that cyclizes (2E,6E)-farnesyl diphosphate into germacrenes have been isolated from a number of plants including, Solidago canadensis [PMID 12127586], Solanum lycopersicum [PMID 9482865], Lactuca sativa [PMID 12031443] and others. The enantiomeric-specific synthases produce different enantiomeric products [PMID 16839518]. The biosynthesis of these compounds involves stereoselective oxidizing enzymes that might be useful as catalysts in organic syntheses [PMID 9701594]. Active site modification and mutagenesis studies show that subtle changes in the active site residues are necessary for carrying out the synthesis of enantiomeric germacrenes [PMID 12127586].
